D-Amino acid metabolism - Aequorivita ciconiae
KEGG pathway aev00470
Organism: Aequorivita ciconiae (Prokaryotes > Bacteria > Bacteroidota > Aequorivita)
Derived from the reference map by orthology, which does not show that the pathway is active here.
Class: Metabolism > Metabolism of other amino acids

Reactions
  L-Alanine <=> D-Alanine (R00401, EC 5.1.1.1). Catalysed by alanine racemase: alr (EI546_12255).
  D-Alanine => D-Alanyl-D-alanine. ATP + 2 D-Alanine <=> ADP + Orthophosphate + D-Alanyl-D-alanine (R01150, EC 6.3.2.4). Catalysed by D-alanine-D-alanine ligase: EI546_07260.
  D-Glutamine => D-Glutamate. D-Glutamine + H2O <=> D-Glutamate + Ammonia (R01579, EC 3.5.1.2). Catalysed by glutaminase: EI546_04510.
  D-Glutamate => UDP-N-acetylmuramoyl-L-alanyl-D-glutamate. ATP + UDP-N-acetylmuramoyl-L-alanine + D-Glutamate <=> ADP + Orthophosphate + UDP-N-acetylmuramoyl-L-alanyl-D-glutamate (R02783, EC 6.3.2.9). Catalysed by UDP-N-acetylmuramoylalanine--D-glutamate ligase: murD (EI546_07610).
  D-Serine <=> Pyruvate. D-Serine <=> Pyruvate + Ammonia (R00221, EC 4.3.1.18). Catalysed by D-serine dehydratase: EI546_15255.
  LL-2,6-Diaminoheptanedioate <=> meso-2,6-Diaminoheptanedioate (R02735, EC 5.1.1.7). Catalysed by diaminopimelate epimerase: EI546_02610.
